# Tryptophan metabolism - Aureliella helgolandensis
KEGG pathway ahel00380
Organism: Aureliella helgolandensis (Prokaryotes > Bacteria > Planctomycetota > Aureliella)
Genes are placed on KEGG's reference pathway by orthology. The organism may not use every step.
Class: Metabolism > Amino acid metabolism

[Reactions]
* 3-Hydroxyanthranilate => Cinnavalininate. 2 3-Hydroxyanthranilate + 4 Oxygen <=> Cinnavalininate + 2 Superoxide + 2 Hydrogen peroxide + 2 H+ (R02670, EC 1.11.1.21, 1.11.1.6). Catalysed by catalase: katA (Q31a_13610), katE (Q31a_29240); catalase-peroxidase: katG (Q31a_54210).
* Indole-3-acetaldehyde => Indole-3-acetate. Indole-3-acetaldehyde + NAD+ + H2O <=> Indole-3-acetate + NADH + H+ (R02678, EC 1.2.1.3). Catalysed by aldehyde dehydrogenase (NAD+): puuC (Q31a_11380), feaB_2 (Q31a_31700).
* 2-Oxoadipate => Glutaryl-CoA. 2-Oxoadipate + CoA + NAD+ <=> Glutaryl-CoA + CO2 + NADH + H+ (R01933, EC 1.2.1.-). Catalysed by dihydrolipoyl dehydrogenase: Q31a_09340, lpdA (Q31a_58170); 2-oxoglutarate dehydrogenase E2 component (dihydrolipoamide succinyltransferase): sucB (Q31a_23900).
* 5-Hydroxyindoleacetaldehyde => 5-Hydroxyindoleacetate. 5-Hydroxyindoleacetaldehyde + NAD+ + H2O <=> 5-Hydroxyindoleacetate + H+ + NADH (R04903, EC 1.2.1.3). Catalysed by aldehyde dehydrogenase (NAD+): puuC, feaB_2.

[Compounds on the reference map, across all species]
Acetyl-CoA; L-Tryptophan; Anthranilate; 2-Oxoadipate; L-Kynurenine; Indolepyruvate; Acetoacetyl-CoA; Tryptamine; Indole; Glutaryl-CoA; 3-Hydroxyanthranilate; Indole-3-acetaldehyde; 5-Hydroxy-L-tryptophan; Serotonin; Crotonoyl-CoA; Indole-3-acetate; Indole-3-ethanol; N-Acetylserotonin; 7,8-Dihydroxykynurenate; (S)-3-Hydroxybutanoyl-CoA; 7,8-Dihydro-7,8-dihydroxykynurenate; 4-(2-Aminophenyl)-2,4-dioxobutanoate; Melatonin; 4-Hydroxy-2-quinolinecarboxylic acid; 2-Aminophenol; 2-Aminophenoxazin-3-one; N-Acetylisatin; 2-Aminomuconate; N-Acetylindoxyl; Xanthurenic acid; (Indol-3-yl)acetamide; L-Formylkynurenine; 2,3-Dihydroxyindole; Indole-3-acetaldehyde oxime; 3-Indoleacetonitrile; 3-Hydroxy-L-kynurenine; (Indol-3-yl)glycolaldehyde; gamma-Oxalocrotonate; 2-Formylaminobenzaldehyde; Quinolinate; 2-Aminomuconate semialdehyde; 2-Amino-3-carboxymuconate semialdehyde; 5-Hydroxyindoleacetaldehyde; 5-Hydroxyindoleacetate; 3-Hydroxykynurenamine; 4,8-Dihydroxyquinoline; 5-Hydroxykynurenamine; 4,6-Dihydroxyquinoline; Cinnavalininate; 5-(3'-Carboxy-3'-oxopropenyl)-4,6-dihydroxypicolinate; Formyl-N-acetyl-5-methoxykynurenamine; 6-Hydroxymelatonin; 3-Methylindolepyruvate; 4-(2-Amino-3-hydroxyphenyl)-2,4-dioxobutanoate; 5-Hydroxyindolepyruvate; Formyl-5-hydroxykynurenamine; 5-Hydroxy-N-formylkynurenine; 5-Hydroxykynurenine; 4-(2-Amino-5-hydroxyphenyl)-2,4-dioxobutanoate; Formylanthranilate; 5-(2'-Formylethyl)-4,6-dihydroxypicolinate; 5-(2'-Carboxyethyl)-4,6-dihydroxypicolinate; 5-(3'-Carboxy-3'-oxopropyl)-4,6-dihydroxypicolinate; Indoxyl; 5-Methoxytryptamine; 5-Methoxyindoleacetate; 6-Hydroxykynurenate; 8-Methoxykynurenate; 3-Methoxyanthranilate; 5-Hydroxyindoleacetylglycine; 3-Methyldioxyindole; 2-Formaminobenzoylacetate; Glucobrassicin; N-Methylserotonin; N-Methyltryptamine; Skatole; Picolinic acid; Indolylmethylthiohydroximate; Indolylmethyl-desulfoglucosinolate; S-(Indolylmethylthiohydroximoyl)-L-cysteine; N-Hydroxyl-tryptamine; (R)-(Indol-3-yl)lactate; 2-Oxoindole-3-acetate

[Related pathways]
* Glycolysis / Gluconeogenesis; Phenylalanine, tyrosine and tryptophan biosynthesis; Aminobenzoate degradation; Nicotinate and nicotinamide metabolism
